7,8-dihydroneopterin triphosphate biosynthesis in Nitrosomonas communis

Class: Cofactor biosynthesis. Proteins placed by automatic annotation (unreviewed entries).

Sub-pathway: 7,8-dihydroneopterin triphosphate from GTP
Step 1 of 1: GTP cyclohydrolase I (EC 3.5.4.16). Genes: folE2 (AAW31_17780, A0A0F7KJW2), folE2 (SAMN05421863_102023, A0A1I4PH10)
  GTP + H2O = 7,8-dihydroneopterin 3'-triphosphate + formate + H(+) [RHEA:17473]
